model_VN_M9_vio-fad (27410/group-assignment-2021-group_1_vibrio_natriegens_2021): Central Metabolism
Organism: Vibrio natriegens NBRC 15636 = ATCC 14048 = DSM 759
3 reactions and 5 genes.
The model file names no subsystems; reactions are grouped by the subsystem or pathway that their identifiers have in BiGG, VMH, KEGG or MetaCyc, so a group may be only a fragment of its pathway.

- FAD + Glycerol 3-phosphate => Dihydroxyacetone phosphate + FADH2 in the cytosol. Glycerol-3-phosphate dehydrogenase (FAD) (EC 1.1.99.5), encoded by WP_020334320.1.
- Myo-Inositol + NAD+ => H+ + NADH + 2-Inosose in the cytosol. Inositol 2-dehydrogenase (EC 1.1.1.18), encoded by WP_020334231.1 or WP_020336444.1.
- Acetoacetate + Succinyl-CoA => Acetoacetyl-CoA + Succinate in the cytosol. 3-oxoacid CoA-transferase (Succinyl-CoA: acetoacetate) (EC 2.8.3.5), encoded by WP_020334203.1 or WP_020334788.1.